A KEGG organism pathway
Organism: Sclerotinia sclerotiorum (Eukaryotes > Fungi > Ascomycetes > Leotiomycetes)
Genes are placed on KEGG's reference pathway by orthology. The organism may not use every step.

Reaction sequence 1 (genes listed for only part of it):
1. L-Aspartate => Iminoaspartate. Reaction R00481 or R07410 or R07407. No gene is listed for this step.
2. Iminoaspartate => Quinolinate. Reaction R04292. No gene is listed for this step.
3. Quinolinate => Nicotinate D-ribonucleotide. Nicotinate D-ribonucleotide + Diphosphate + CO2 <=> Quinolinate + 5-Phospho-alpha-D-ribose 1-diphosphate (R03348, EC 2.4.2.19). Catalysed by nicotinate-nucleotide pyrophosphorylase (carboxylating): SS1G_05542.
4. Nicotinate D-ribonucleotide <=> Deamino-NAD+. ATP + Nicotinate D-ribonucleotide <=> Diphosphate + Deamino-NAD+ (R03005, EC 2.7.7.1, 2.7.7.18). Catalysed by nicotinamide mononucleotide adenylyltransferase: SS1G_02223; nicotinamide-nucleotide adenylyltransferase: SS1G_10929.
5. Deamino-NAD+ => NAD+. ATP + Deamino-NAD+ + L-Glutamine + H2O <=> AMP + Diphosphate + NAD+ + L-Glutamate (R00257, EC 6.3.5.1). Catalysed by NAD+ synthase (glutamine-hydrolysing): SS1G_13042.

Further reactions:
Succinate semialdehyde => Succinate. Succinate semialdehyde + NAD+ + H2O <=> Succinate + NADH + H+ (R00713, EC 1.2.1.16). Catalysed by succinate-semialdehyde dehydrogenase / glutarate-semialdehyde dehydrogenase: SS1G_02611.
Succinate semialdehyde => Succinate. Succinate semialdehyde + NADP+ + H2O <=> Succinate + NADPH + H+ (R00714, EC 1.2.1.16, 1.2.1.79). Catalysed by succinate-semialdehyde dehydrogenase / glutarate-semialdehyde dehydrogenase: SS1G_02611.
Nicotinate D-ribonucleotide <=> Nicotinate. Nicotinate D-ribonucleotide + Diphosphate + ADP + Orthophosphate <=> Nicotinate + 5-Phospho-alpha-D-ribose 1-diphosphate + ATP + H2O + H+ (R01724, EC 6.3.4.21). Catalysed by nicotinate phosphoribosyltransferase: SS1G_04724.
Nicotinate D-ribonucleotide => Nicotinate D-ribonucleoside. Nicotinate D-ribonucleotide + H2O <=> Nicotinate D-ribonucleoside + Orthophosphate (R03346, EC 3.1.3.-). Catalysed by IMP and pyridine-specific 5'-nucleotidase: SS1G_11331; pyrimidine and pyridine-specific 5'-nucleotidase: SS1G_01911.
Nicotinate D-ribonucleoside => Nicotinate D-ribonucleotide. Nicotinate D-ribonucleotide + ADP <=> Nicotinate D-ribonucleoside + ATP (R03347, EC 2.7.1.173). Catalysed by nicotinamide/nicotinate riboside kinase: SS1G_03828.
Nicotinate D-ribonucleoside => Nicotinate. Nicotinate D-ribonucleoside + H2O <=> Nicotinate + D-Ribose (R10046, EC 3.2.2.3). Catalysed by uridine nucleosidase: SS1G_13288.
Deamino-NAD+ => Nicotinate D-ribonucleotide. Deamino-NAD+ + H2O <=> AMP + Nicotinate D-ribonucleotide (R03004, EC 3.6.1.22). Catalysed by NAD+ diphosphatase: SS1G_07708.
NAD+ => Nicotinamide D-ribonucleotide. NAD+ + H2O <=> AMP + Nicotinamide D-ribonucleotide (R00103, EC 3.6.1.22). Catalysed by NAD+ diphosphatase: SS1G_07708.
Nicotinamide D-ribonucleotide <=> NAD+. ATP + Nicotinamide D-ribonucleotide <=> Diphosphate + NAD+ (R00137, EC 2.7.7.1, 2.7.7.18). Catalysed by nicotinamide mononucleotide adenylyltransferase: SS1G_02223; nicotinamide-nucleotide adenylyltransferase: SS1G_10929.
NAD+ => NADP+. ATP + NAD+ <=> ADP + NADP+ (R00104, EC 2.7.1.23). Catalysed by NAD+ kinase: SS1G_02837, SS1G_03575.
NAD+ => Nicotinamide. NAD+ + Histone N6-acetyl-L-lysine + H2O <=> Nicotinamide + Histone-L-lysine + O-Acetyl-ADP-ribose + H+ (R10633, EC 2.3.1.286). Catalysed by NAD-dependent protein deacetylase SIR2: SS1G_02855, SS1G_06621, SS1G_06667; NAD-dependent protein deacetylase/lipoamidase sirtuin 4: SS1G_07341; NAD-dependent protein deacetylase sirtuin 5: SS1G_02288.
NAD+ => Nicotinamide. NAD+ + Protein N6-acetyl-L-lysine + H2O <=> Nicotinamide + Protein lysine + O-Acetyl-ADP-ribose + H+ (R10634, EC 2.3.1.286). Catalysed by NAD-dependent protein deacetylase SIR2: SS1G_02855, SS1G_06621, SS1G_06667; NAD-dependent protein deacetylase/lipoamidase sirtuin 4: SS1G_07341; NAD-dependent protein deacetylase sirtuin 5: SS1G_02288.
NAD+ <=> NADP+. NADPH + NAD+ + H+ <=> NADP+ + NADH + H+ (R13176, EC 7.1.1.1). Catalysed by proton-translocating NAD(P)+ transhydrogenase: SS1G_09058.
Nicotinamide D-ribonucleotide => Nicotinamide-beta-riboside. Nicotinamide D-ribonucleotide + H2O <=> Nicotinamide-beta-riboside + Orthophosphate (R02323, EC 3.1.3.-). Catalysed by IMP and pyridine-specific 5'-nucleotidase: SS1G_11331; pyrimidine and pyridine-specific 5'-nucleotidase: SS1G_01911.
Nicotinamide-beta-riboside => Nicotinamide. Nicotinamide-beta-riboside + H2O <=> Nicotinamide + D-Ribose (R01273, EC 3.2.2.3). Catalysed by uridine nucleosidase: SS1G_13288.
Nicotinamide-beta-riboside => Nicotinamide D-ribonucleotide. ATP + Nicotinamide-beta-riboside <=> ADP + Nicotinamide D-ribonucleotide (R02324, EC 2.7.1.22). Catalysed by nicotinamide/nicotinate riboside kinase: SS1G_03828.

This pathway is Nicotinate and nicotinamide metabolism - Sclerotinia sclerotiorum.
KEGG pathway ssl00760
Class: Metabolism > Metabolism of cofactors and vitamins

Modules complete in this genome:
NAD biosynthesis, tryptophan => quinolinate => NAD (M00912)
